Organism: Paracoccus suum. Proteins placed by automatic annotation (unreviewed entries).

Member: UDP-glucose 4-epimerase (EC 5.1.3.2). Genes: galE (DRW48_02525, A0A344PH57)
  UDP-alpha-D-glucose = UDP-alpha-D-galactose [RHEA:22168]

Pathway: galactose metabolism (carbohydrate metabolism) in Paracoccus suum.
